Organism: Spirodela polyrhiza
Source: MapMan bin assignment (PLAZA 5.0)

Genes assigned to this bin (1):
- Spipo9G0027300

MapMan bin: RNA biosynthesis > RNA polymerase II-dependent transcription > transcription initiation > SNAP snRNA transcription factor complex > component SNAPC1
Identifier: 15.3.3.7.1
Parent bin: RNA biosynthesis > RNA polymerase II-dependent transcription > transcription initiation > SNAP snRNA transcription factor complex
